L-valine biosynthesis in Kitasatospora setae KM-6054

Class: Amino-acid biosynthesis. Proteins placed by automatic annotation (unreviewed entries).

Sub-pathway: L-valine from pyruvate
Step 1 of 4: acetolactate synthase (EC 2.2.1.6). Genes: ilvB (KSE_51180, E4NHB6), ilvN (KSE_51190, E4NHB7)
  2 pyruvate + H(+) = (2S)-2-acetolactate + CO2 [RHEA:25249]
Step 2 of 4: ketol-acid reductoisomerase (NADP(+)) (EC 1.1.1.86); ketol-acid reductoisomerase [NAD(P)(+)] (EC 1.1.1.383). Genes: ilvC (KSE_51200, E4NHB8)
  (2R)-2,3-dihydroxy-3-methylbutanoate + NADP(+) = (2S)-2-acetolactate + NADPH + H(+) [RHEA:22068]
  (2R,3R)-2,3-dihydroxy-3-methylpentanoate + NADP(+) = (S)-2-ethyl-2-hydroxy-3-oxobutanoate + NADPH + H(+) [RHEA:13493]
Step 3 of 4: dihydroxy-acid dehydratase (EC 4.2.1.9). Genes: ilvD (KSE_33850, E4NDB2)
  (2R,3R)-2,3-dihydroxy-3-methylpentanoate = (S)-3-methyl-2-oxopentanoate + H2O [RHEA:27694]
  (2R)-2,3-dihydroxy-3-methylbutanoate = 3-methyl-2-oxobutanoate + H2O [RHEA:24809]
Step 4 of 4: branched-chain-amino-acid transaminase (EC 2.6.1.42). Genes: ilvE2 (KSE_28220, E4NBQ2)
  L-valine + 2-oxoglutarate = 3-methyl-2-oxobutanoate + L-glutamate [RHEA:24813]
  L-leucine + 2-oxoglutarate = 4-methyl-2-oxopentanoate + L-glutamate [RHEA:18321]
  L-isoleucine + 2-oxoglutarate = (S)-3-methyl-2-oxopentanoate + L-glutamate [RHEA:24801]
Step 4 of 4: branched-chain-amino-acid transaminase (EC 2.6.1.42). Genes: ilvE1 (KSE_51250, E4NHC4)
  L-valine + 2-oxoglutarate = 3-methyl-2-oxobutanoate + L-glutamate [RHEA:24813]
  L-isoleucine + 2-oxoglutarate = (S)-3-methyl-2-oxopentanoate + L-glutamate [RHEA:24801]
  L-leucine + 2-oxoglutarate = 4-methyl-2-oxopentanoate + L-glutamate [RHEA:18321]
